Carbohydrate metabolism > starch metabolism > degradation > hydrolysis and phosphorolysis > starch-debranching activities > pullulan-6-glucanohydrolase *(PU1)
Solanum tuberosum, MapMan bin assignment (Mercator4 v7, UniTato)

Identifier: 3.2.3.3.2.2
Parent bin: Carbohydrate metabolism > starch metabolism > degradation > hydrolysis and phosphorolysis > starch-debranching activities

Genes assigned to this bin (1):
- Soltu.DM.11G004600
